A KEGG organism pathway
Organism: Dissulfurispira thermophila (Prokaryotes > Bacteria > Nitrospirota > Dissulfurispira)
The steps and any description are KEGG's general ones. This genome's genes are matched to them by orthology.

[Genes]
JZK55_01050: DNA polymerase III subunit epsilon [K02342; EC 2.7.7.7]
JZK55_22810: DNA-directed DNA polymerase [K02337; EC 2.7.7.7]
JZK55_15300: DNA polymerase III, subunit gamma and tau [K02343; EC 2.7.7.7]
JZK55_05850: DNA polymerase III subunit delta' [K02341; EC 2.7.7.7]
JZK55_01710: DNA polymerase III subunit delta [K02340; EC 2.7.7.7]
dnaN (JZK55_00020): DNA polymerase III subunit beta [K02338; EC 2.7.7.7]
dnaB (JZK55_16460): replicative DNA helicase [K02314; EC 5.6.2.3]
dnaG (JZK55_06690): DNA primase [K02316; EC 2.7.7.101]
JZK55_10880: hypothetical protein [K02316; EC 2.7.7.101]
JZK55_20060: single-stranded DNA-binding protein [K03111]
rnhA (JZK55_00220): ribonuclease H [K03469; EC 3.1.26.4]
rnhB (JZK55_16080): ribonuclease HII [K03470; EC 3.1.26.4]
ligA (JZK55_17390): DNA ligase [K01972; EC 6.5.1.2]

Name of this pathway: DNA replication - Dissulfurispira thermophila
KEGG pathway dtp03030
Class: Genetic Information Processing > Replication and repair
